Tyrosine metabolism - Suicoccus acidiformans
KEGG pathway abae00350
Organism: Suicoccus acidiformans (Prokaryotes > Bacteria > Bacilli > Suicoccus)
The steps and any description are KEGG's general ones. This genome's genes are matched to them by orthology.
Class: Metabolism > Amino acid metabolism

[Reactions]
- L-Tyrosine <=> 3-(4-Hydroxyphenyl)pyruvate. L-Tyrosine + 2-Oxoglutarate <=> 3-(4-Hydroxyphenyl)pyruvate + L-Glutamate (R00734, EC 2.6.1.1, 2.6.1.9). Catalysed by aspartate aminotransferase: CL176_10145; histidinol-phosphate aminotransferase: CL176_07155, CL176_11815.
- Succinate semialdehyde => Succinate. Succinate semialdehyde + NAD+ + H2O <=> Succinate + NADH + H+ (R00713, EC 1.2.1.16). Catalysed by succinate-semialdehyde dehydrogenase / glutarate-semialdehyde dehydrogenase: CL176_05460.
- Succinate semialdehyde => Succinate. Succinate semialdehyde + NADP+ + H2O <=> Succinate + NADPH + H+ (R00714, EC 1.2.1.16, 1.2.1.79). Catalysed by succinate-semialdehyde dehydrogenase / glutarate-semialdehyde dehydrogenase: CL176_05460.
- 3,4-Dihydroxyphenylethyleneglycol <=> 3,4-Dihydroxymandelaldehyde. 3,4-Dihydroxyphenylethyleneglycol + NAD+ <=> 3,4-Dihydroxymandelaldehyde + NADH + H+ (R04880, EC 1.1.1.1). Catalysed by acetaldehyde dehydrogenase / alcohol dehydrogenase: CL176_05815.
